DUMP biosynthesis in Coptotermes formosanus

Class: Pyrimidine metabolism. Proteins placed by automatic annotation (unreviewed entries).

Sub-pathway: dUMP from dCTP (dUTP route)
Step 2 of 2: dUTP diphosphatase (EC 3.6.1.23). Genes: Cfor_11936 (A0A6L2PG41)
  dUTP + H2O = dUMP + diphosphate + H(+) [RHEA:10248]
